2259134.3 (emmamglass/PATHGENN): Chloroalkane and chloroalkene degradation
Organism: Sutterella megalosphaeroides
7 reactions and 5 genes.
The model file names no subsystems; reactions are grouped by the subsystem or pathway that their identifiers have in BiGG, VMH, KEGG or MetaCyc, so a group may be only a fragment of its pathway.
Identifiers like dia:Dtpsy_1592 are KEGG genes, often of other species, which seem to stand in for this genome's matching genes.

1. cis-1,3-Dichloropropene chlorohydrolase, EC 3.8.1.5
   cis-1,3-Dichloropropene + H2O <-> H+ + Cl- + cis-3-Chloro-2-propene-1-ol  (cytosol)
   Genes: dia:Dtpsy_1592

2. 1,2-Dichloroethane halidohydrolase, EC 3.8.1.5
   Dutch liquid + H2O <-> 2-Chloroethanol + H+ + Cl-  (cytosol)
   Genes: dia:Dtpsy_1592

3. trans-1,3-Dichloropropene chlorohydrolase, EC 3.8.1.5
   trans-1,3-Dichloropropene + H2O <-> trans-3-Chloro-2-propene-1-ol + H+ + Cl-  (cytosol)
   Genes: dia:Dtpsy_1592

4. 2-Chloroethanol:Cytochrome C Oxidoreductase, EC 1.1.2.8
   2-Chloroethanol + Pyrroloquinoline-quinone -> 2-Chloroethanal + PQQH2  (cytosol)
   Genes: rbh:B4966_08200

5. Chloroacetaldehyde:NAD+ oxidoreductase, EC 1.2.1.-, 1.2.1.3
   2-Chloroethanal + H2O + NAD <-> Chloroacetic acid + NADH + 2 H+  (cytosol)
   Genes: sutt:SUTMEG_12740

6. cis-3-Chloro-2-propene-1-ol:NAD+ oxidoreductase, EC 1.1.1.1
   cis-3-Chloro-2-propene-1-ol + NAD <-> NADH + H+ + cis-3-Chloroallyl aldehyde  (cytosol)
   Genes: bpw:WESB_2104 or abut:Ami103574_05030

7. rxn06890, EC 1.2.1.3
   cis-3-Chloroallyl aldehyde + H2O -> cis-3-Chloroacrylic acid + 3 H+  (cytosol)
   Genes: sutt:SUTMEG_12740

Genes: sutt:SUTMEG_12740, bpw:WESB_2104, abut:Ami103574_05030, rbh:B4966_08200, dia:Dtpsy_1592